Organism: Setaria italica
Source: MapMan bin assignment (PLAZA 5.0)

Synthase (2):
Seita.3G154100, Seita.5G079600

MapMan bin: Lipid metabolism > glycerolipid biosynthesis > phosphatidylserine > base-exchange pathway
Identifier: 5.2.6.1
Parent bin: Lipid metabolism > glycerolipid biosynthesis > phosphatidylserine
Child terms with annotated genes: Lipid metabolism > glycerolipid biosynthesis > phosphatidylserine > base-exchange pathway > base-exchange-type phosphatidylserine synthase (2)
